Phosphatidylcholine biosynthesis in Eudromia elegans

Class: Phospholipid metabolism. Proteins placed by automatic annotation (unreviewed entries).

Sub-pathway: phosphatidylcholine from phosphocholine
Step 1 of 2: choline-phosphate cytidylyltransferase (EC 2.7.7.15). Genes: Pcyt1a (EUDELE_R08291, A0A7K7UPL9), Pcyt1b (EUDELE_R14248, A0A7K7VIH5)
  phosphocholine + CTP + H(+) = CDP-choline + diphosphate [RHEA:18997]

Not placed at a step:
Member. Genes: Pemt (EUDELE_R05670, A0A7K7VAL7)
  1,2-di-(9Z-octadecenoyl)-sn-glycero-3-phospho-N,N-dimethylethanolamine + S-adenosyl-L-methionine = 1,2-di-(9Z-octadecenoyl)-sn-glycero-3-phosphocholine + S-adenosyl-L-homocysteine + H(+) [RHEA:70623]
  1,2-di-(9Z-octadecenoyl)-sn-glycero-3-phosphoethanolamine + S-adenosyl-L-methionine = 1,2-di-(9Z-octadecenoyl)-sn-glycero-3-phospho-N-methylethanolamine + S-adenosyl-L-homocysteine + H(+) [RHEA:70619]
  1,2-di-(9Z-octadecenoyl)-sn-glycero-3-phospho-N-methylethanolamine + S-adenosyl-L-methionine = 1,2-di-(9Z-octadecenoyl)-sn-glycero-3-phospho-N,N-dimethylethanolamine + S-adenosyl-L-homocysteine + H(+) [RHEA:46112]
  1,2-di-(9Z,12Z-octadecadienoyl)-sn-glycero-3-phospho-N,N-dimethylethanolamine + S-adenosyl-L-methionine = 1,2-di-(9Z,12Z-octadecadienoyl)-sn-glycero-3-phosphocholine + S-adenosyl-L-homocysteine + H(+) [RHEA:70747]
  1-hexadecanoyl-2-(4Z,7Z,10Z,13Z,16Z,19Z-docosahexaenoyl)-sn-glycero-3-phospho-N-methylethanolamine + S-adenosyl-L-methionine = 1-hexadecanoyl-2-(4Z,7Z,10Z,13Z,16Z,19Z-docosahexaenoyl)-sn-glycero-3-phospho-N,N-dimethylethanolamine + S-adenosyl-L-homocysteine + H(+) [RHEA:70767]
  1,2-di-(9Z,12Z-octadecadienoyl)-sn-glycero-3-phospho-N-methylethanolamine + S-adenosyl-L-methionine = 1,2-di-(9Z,12Z-octadecadienoyl)-sn-glycero-3-phospho-N,N-dimethylethanolamine + S-adenosyl-L-homocysteine + H(+) [RHEA:70743]
  1,2-di-(9Z,12Z-octadecadienoyl)-sn-glycero-3-phosphoethanolamine + S-adenosyl-L-methionine = 1,2-di-(9Z,12Z-octadecadienoyl)-sn-glycero-3-phospho-N-methylethanolamine + S-adenosyl-L-homocysteine + H(+) [RHEA:70739]
  1-hexadecanoyl-2-(4Z,7Z,10Z,13Z,16Z,19Z-docosahexaenoyl)-sn-glycero-3-phospho-N,N-dimethylethanolamine + S-adenosyl-L-methionine = 1-hexadecanoyl-2-(4Z,7Z,10Z,13Z,16Z,19Z-docosahexaenoyl)-sn-glycero-3-phosphocholine + S-adenosyl-L-homocysteine + H(+) [RHEA:70771]
  1,2-di-(9Z,12Z,15Z-octadecatrienoyl)-sn-glycero-3-phospho-N,N-dimethylethanolamine + S-adenosyl-L-methionine = 1,2-di-(9Z,12Z,15Z-octadecatrienoyl)-sn-glycero-3-phosphocholine + S-adenosyl-L-homocysteine + H(+) [RHEA:70759]
  1-hexadecanoyl-2-(4Z,7Z,10Z,13Z,16Z,19Z-docosahexaenoyl)-sn-glycero-3-phosphoethanolamine + S-adenosyl-L-methionine = 1-hexadecanoyl-2-(4Z,7Z,10Z,13Z,16Z,19Z-docosahexaenoyl)-sn-glycero-3-phospho-N-methylethanolamine + S-adenosyl-L-homocysteine + H(+) [RHEA:70763]
  1,2-di-(9Z,12Z,15Z-octadecatrienoyl)-sn-glycero-3-phosphoethanolamine + S-adenosyl-L-methionine = 1,2-di-(9Z,12Z,15Z-octadecatrienoyl)-sn-glycero-3-phospho-N-methylethanolamine + S-adenosyl-L-homocysteine + H(+) [RHEA:70751]
  1,2-di-(9Z,12Z,15Z-octadecatrienoyl)-sn-glycero-3-phospho-N-methylethanolamine + S-adenosyl-L-methionine = 1,2-di-(9Z,12Z,15Z-octadecatrienoyl)-sn-glycero-3-phospho-N,N-dimethylethanolamine + S-adenosyl-L-homocysteine + H(+) [RHEA:70755]
